Organism: Setaria italica
Source: MapMan bin assignment (PLAZA 5.0)

Genes assigned to this bin (1):
- Seita.9G576200

MapMan bin: RNA biosynthesis > RNA polymerase II-dependent transcription > transcription co-activation > MEDIATOR complex > regulatory kinase module > component MED12
Identifier: 15.3.4.4.4.1
Parent bin: RNA biosynthesis > RNA polymerase II-dependent transcription > transcription co-activation > MEDIATOR complex > regulatory kinase module
